Glutathione metabolism in unclassified Porphyromonas (metagenomic species pangenome msp_1361)
Subsystem of Gut microbiome atlas model msp_1361, a genome-scale metabolic model of unclassified Porphyromonas (metagenomic species pangenome msp_1361). It holds 4 reactions.
The model file names no subsystems; reactions are grouped by the subsystem or pathway that their identifiers have in BiGG, VMH, KEGG or MetaCyc, so a group may be only a fragment of its pathway.

reaction | equation | compartment | EC | gene rule | PMID
glutathione hydralase (periplasmic) | H2O + GSH <-> L-Glutamate + Cys-Gly | cytosol | 2.3.2.2, 3.4.11.4 | - | -
membrane alanyl aminopeptidase | H2O + Cys-Gly <-> Glycine + L-Cysteine | cytosol | 3.4.11.2, 3.4.11.1, 3.4.11.23, 3.4.13.3 | - | -
2'-deoxyribonucleoside-diphosphate:tryparedoxin-disulfide | H2O + 2'-Deoxyribonucleoside diphosphate + Tryparedoxin disulfide -> 2 H+ + Ribonucleoside diphosphate + Tryparedoxin | cytosol | 1.17.4.1 | - | -
2'-deoxyribonucleoside-diphosphate:trypanothione-disulfide | TSH + Ribonucleoside diphosphate -> H2O + TSST + 2'-Deoxyribonucleoside diphosphate | cytosol | 1.17.4.1 | - | -